One subsystem of Ppolonicum (Penicillium-GEMs), a genome-scale metabolic model of Penicillium polonicum: 5 reactions and 5 genes.
The model file names no subsystems; reactions are grouped by the subsystem or pathway that their identifiers have in BiGG, VMH, KEGG or MetaCyc, so a group may be only a fragment of its pathway.

1. no name ENZRXN0-7417
   an (6S)-N5-formyl-tetrahydrofolate + ATP => ADP + a 5,10-methenyltetrahydrofolate + phosphate  (CCO-CYTOSOL)
   Genes: PENSP4T00000006926

2. no name ENZRXN-9627
   H+ + a 5,10-methylene-tetrahydrofolate + NADH => an N5-methyl-tetrahydrofolate + NAD+  (CCO-CYTOSOL)
   Genes: PENSP4T00000005262

3. no name ENZRXN-9564
   dUMP + a 5,10-methylene-tetrahydrofolate => dTMP + a 7,8-dihydrofolate  (CCO-CYTOSOL)
   Genes: PENSP4T00000005553

4. no name ENZRXN-23144
   H+ + NADPH + a 7,8-dihydrofolate => a tetrahydrofolate + NADP+  (CCO-CYTOSOL)
   Genes: PENSP4T00000005553

5. no name ENZRXN3O-1420
   L-serine + a tetrahydrofolate <=> H2O + glycine + a 5,10-methylene-tetrahydrofolate  (CCO-CYTOSOL)
   Genes: PENSP4T00000002004 or PENSP4T00000007348

Subsystem: N10-formyl-tetrahydrofolate biosynthesis